MapMan bin: RNA processing > organelle machinery > pre-mRNA splicing > mitochondrial RNA splicing > group-II intron splicing > splicing factor (MISF68)
Species: Gossypium hirsutum
Database: MapMan bin assignment (PLAZA 5.0)
Identifier: 16.11.4.2.1.11
Parent bin: RNA processing > organelle machinery > pre-mRNA splicing > mitochondrial RNA splicing > group-II intron splicing

Genes assigned to this bin (2):
- Gohir.A06G188200
- Gohir.D06G194300
